Organism: Oryza sativa Kitaake
Source: MapMan bin assignment (PLAZA 5.0)

Genes assigned to this bin (2):
- OsKitaake03g011600
- OsKitaake10g157000

MapMan bin: Cell wall organisation > lignin > monolignol biosynthesis > ferulate 5-hydroxylase (F5H)
Identifier: 21.6.1.6
Parent bin: Cell wall organisation > lignin > monolignol biosynthesis
